Pathway: O-Antigen nucleotide sugar biosynthesis - Ancylobacter novellus
KEGG pathway sno00541
Organism: Ancylobacter novellus (Prokaryotes > Bacteria > Alphaproteobacteria > Ancylobacter)
The steps and any description are KEGG's general ones. This genome's genes are matched to them by orthology.
Class: Metabolism > Glycan biosynthesis and metabolism

## dTDP-L-Rha biosynthesis, Glc-1P => dTDP-L-Rha (module M00793, complete in this genome)
(1) D-Glucose 1-phosphate => dTDP-glucose. dTTP + D-Glucose 1-phosphate <=> Diphosphate + dTDP-glucose (R02328, EC 2.7.7.24). Catalysed by glucose-1-phosphate thymidylyltransferase: Snov_0086.
(2) dTDP-glucose => dTDP-4-oxo-6-deoxy-D-glucose. dTDP-glucose <=> dTDP-4-oxo-6-deoxy-D-glucose + H2O (R06513, EC 4.2.1.46). Catalysed by dTDP-glucose 4,6-dehydratase: Snov_0084.
(3) dTDP-4-oxo-6-deoxy-D-glucose <=> dTDP-4-dehydro-beta-L-rhamnose (R06514, EC 5.1.3.13). Catalysed by dTDP-4-dehydrorhamnose 3,5-epimerase: Snov_0083.
(4) dTDP-4-dehydro-beta-L-rhamnose => dTDP-L-rhamnose. dTDP-L-rhamnose + NADP+ <=> dTDP-4-dehydro-beta-L-rhamnose + NADPH + H+ (R02777, EC 1.1.1.133). Catalysed by dTDP-4-dehydrorhamnose reductase: Snov_0085.

## UDP-L-FucNAc biosynthesis, UDP-GlcNAc => UDP-L-FucNAc (module M00923, complete in this genome)
(1) UDP-N-acetyl-alpha-D-glucosamine => UDP-2-acetamido-2,6-dideoxy-beta-L-arabino-hexos-4-ulose. UDP-N-acetyl-alpha-D-glucosamine <=> UDP-2-acetamido-2,6-dideoxy-beta-L-arabino-hexos-4-ulose + H2O (R09697, EC 4.2.1.115). Catalysed by UDP-N-acetylglucosamine 4,6-dehydratase: Snov_3211.
(2) UDP-2-acetamido-2,6-dideoxy-beta-L-arabino-hexos-4-ulose <=> UDP-2-acetamido-2,6-dideoxy-beta-L-lyxo-4-hexulose (R12553, EC 1.1.1.367). Catalysed by UDP-2-acetamido-2,6-beta-L-arabino-hexul-4-ose reductase: Snov_3210.
(3) UDP-2-acetamido-2,6-dideoxy-beta-L-lyxo-4-hexulose => UDP-2-acetamido-2,6-dideoxy-beta-L-talose. UDP-2-acetamido-2,6-dideoxy-beta-L-lyxo-4-hexulose + NADPH + H+ <=> UDP-2-acetamido-2,6-dideoxy-beta-L-talose + NADP+ (R12552, EC 1.1.1.367). Catalysed by UDP-2-acetamido-2,6-beta-L-arabino-hexul-4-ose reductase: Snov_3210.
(4) UDP-2-acetamido-2,6-dideoxy-beta-L-talose <=> UDP-N-acetyl-beta-L-fucosamine (R10676, EC 5.1.3.28). Catalysed by UDP-N-acetyl-L-fucosamine synthase: Snov_3209.

## GDP-D-Rha4N biosynthesis, Fru-6P => GDP-D-Rha4N (module M01006, complete in this genome)
(1) D-Fructose 6-phosphate => D-Mannose 6-phosphate. D-Mannose 6-phosphate <=> D-Fructose 6-phosphate (R00772, EC 5.3.1.8). Catalysed by mannose-1-phosphate guanylyltransferase / mannose-6-phosphate isomerase: Snov_1764, Snov_3773.
(2) D-Mannose 6-phosphate <=> D-Mannose 1-phosphate (R01818, EC 5.4.2.8). Catalysed by phosphomannomutase: Snov_3772.
(3) D-Mannose 1-phosphate <=> GDP-mannose. GTP + D-Mannose 1-phosphate <=> Diphosphate + GDP-mannose (R00885, EC 2.7.7.13). Catalysed by mannose-1-phosphate guanylyltransferase / mannose-6-phosphate isomerase: Snov_1764, Snov_3773.
(4) GDP-mannose => GDP-4-dehydro-6-deoxy-D-mannose. GDP-mannose <=> GDP-4-dehydro-6-deoxy-D-mannose + H2O (R00888, EC 4.2.1.47). Catalysed by GDPmannose 4,6-dehydratase: Snov_3771.
(5) GDP-4-dehydro-6-deoxy-D-mannose => GDP-4-amino-4,6-dideoxy-alpha-D-mannose. GDP-4-amino-4,6-dideoxy-alpha-D-mannose + 2-Oxoglutarate <=> GDP-4-dehydro-6-deoxy-D-mannose + L-Glutamate (R10460, EC 2.6.1.102). Catalysed by perosamine synthetase: Snov_1137.

## CMP-KDO biosynthesis, ribulose-5P => CMP-KDO (module M00063, partly present)
(1) D-Ribulose 5-phosphate <=> D-Arabinose 5-phosphate. D-Arabinose 5-phosphate <=> D-Ribulose 5-phosphate (R01530, EC 5.3.1.13). Catalysed by arabinose-5-phosphate isomerase: Snov_1870.
(2) D-Arabinose 5-phosphate => 3-Deoxy-D-manno-octulosonate 8-phosphate. 3-Deoxy-D-manno-octulosonate 8-phosphate + Orthophosphate <=> Phosphoenolpyruvate + D-Arabinose 5-phosphate + H2O (R03254, EC 2.5.1.55). Catalysed by 2-dehydro-3-deoxyphosphooctonate aldolase (KDO 8-P synthase): Snov_1871.
(3) 3-Deoxy-D-manno-octulosonate 8-phosphate => 3-Deoxy-D-manno-octulosonate. Reaction R03350. No gene is listed for this step.
(4) 3-Deoxy-D-manno-octulosonate => CMP-3-deoxy-D-manno-octulosonate. CTP + 3-Deoxy-D-manno-octulosonate <=> Diphosphate + CMP-3-deoxy-D-manno-octulosonate (R03351, EC 2.7.7.38). Catalysed by 3-deoxy-manno-octulosonate cytidylyltransferase (CMP-KDO synthetase): Snov_0251.

## UDP-GalNAcA biosynthesis, UDP-GlcNAc => UDP-GalNAcA (module M01036, partly present)
(1) UDP-N-acetyl-alpha-D-glucosamine => UDP-N-acetyl-2-amino-2-deoxy-D-glucuronate. UDP-N-acetyl-alpha-D-glucosamine + 2 NAD+ + H2O <=> UDP-N-acetyl-2-amino-2-deoxy-D-glucuronate + 2 NADH + 2 H+ (R00421, EC 1.1.1.136). Catalysed by UDP-N-acetyl-D-glucosamine/UDP-N-acetyl-D-galactosamine dehydrogenase: Snov_3207.
(2) UDP-N-acetyl-2-amino-2-deoxy-D-glucuronate <=> UDP-N-acetyl-D-galactosaminuronic acid. Reaction R08706. No gene is listed for this step.
(3) From the substrate of step 1: UDP-N-acetyl-alpha-D-glucosamine => UDP-N-acetyl-D-galactosamine. Reaction R00418. No gene is listed for this step.
(4) UDP-N-acetyl-D-galactosamine => UDP-N-acetyl-D-galactosaminuronic acid. UDP-N-acetyl-D-galactosamine + 2 NAD+ + H2O <=> UDP-N-acetyl-D-galactosaminuronic acid + 2 NADH + 2 H+ (R06894, EC 1.1.1.-). Catalysed by UDP-N-acetyl-D-glucosamine/UDP-N-acetyl-D-galactosamine dehydrogenase: Snov_3207.

## Further reactions
UDP-N-acetyl-alpha-D-glucosamine => UDP-2-acetamido-4-dehydro-2,6-dideoxyglucose. UDP-N-acetyl-alpha-D-glucosamine <=> UDP-2-acetamido-4-dehydro-2,6-dideoxyglucose + H2O (R10266, EC 4.2.1.135). Catalysed by UDP-N-acetylglucosamine 4,6-dehydratase: Snov_3217.
UDP-glucose => UDP-glucuronate. UDP-glucose + H2O + 2 NAD+ <=> UDP-glucuronate + 2 NADH + 2 H+ (R00286, EC 1.1.1.22). Catalysed by UDPglucose 6-dehydrogenase: Snov_0558, Snov_3337.
UDP-2-acetamido-2-deoxy-alpha-D-ribo-hex-3-uluronate => UDP-2-acetamido-3-amino-2,3-dideoxy-alpha-D-glucuronate. UDP-2-acetamido-2-deoxy-alpha-D-ribo-hex-3-uluronate + L-Glutamate <=> UDP-2-acetamido-3-amino-2,3-dideoxy-alpha-D-glucuronate + 2-Oxoglutarate (R10141, EC 2.6.1.98). Catalysed by UDP-2-acetamido-2-deoxy-ribo-hexuluronate aminotransferase: Snov_2266.
D-Glucose 1-phosphate <=> UDP-glucose. UTP + D-Glucose 1-phosphate <=> Diphosphate + UDP-glucose (R00289, EC 2.7.7.9). Catalysed by UTP--glucose-1-phosphate uridylyltransferase: Snov_2717.
N-Acetyl-alpha-D-glucosamine 1-phosphate => UDP-N-acetyl-alpha-D-glucosamine. UTP + N-Acetyl-alpha-D-glucosamine 1-phosphate <=> Diphosphate + UDP-N-acetyl-alpha-D-glucosamine (R00416, EC 2.7.7.23). Catalysed by bifunctional UDP-N-acetylglucosamine pyrophosphorylase / glucosamine-1-phosphate N-acetyltransferase: Snov_1803.

## Modules complete in this genome
dTDP-L-Rha biosynthesis, Glc-1P => dTDP-L-Rha (M00793)
UDP-L-FucNAc biosynthesis, UDP-GlcNAc => UDP-L-FucNAc (M00923)
GDP-D-Rha4N biosynthesis, Fru-6P => GDP-D-Rha4N (M01006)
